Lipopolysaccharide biosynthesis in Geomonas limicola

Class: Bacterial outer membrane biogenesis. Proteins placed by automatic annotation (unreviewed entries).

Member: 3-deoxy-8-phosphooctulonate synthase (EC 2.5.1.55). Genes: kdsA (GMLC_25670, A0A6V8N8U5)
  D-arabinose 5-phosphate + phosphoenolpyruvate + H2O = 3-deoxy-alpha-D-manno-2-octulosonate-8-phosphate + phosphate [RHEA:14053]
